L-serine biosynthesis in Carbonactinospora thermoautotrophica

Class: Amino-acid biosynthesis. Proteins placed by automatic annotation (unreviewed entries).

Sub-pathway: L-serine from 3-phospho-D-glycerate
Step 1 of 3: phosphoglycerate dehydrogenase (EC 1.1.1.95); 2-oxoglutarate reductase (EC 1.1.1.399). Genes: LI90_1252 (A0A132MP32)
  (2R)-3-phosphoglycerate + NAD(+) = 3-phosphooxypyruvate + NADH + H(+) [RHEA:12641]
  (R)-2-hydroxyglutarate + NAD(+) = 2-oxoglutarate + NADH + H(+) [RHEA:49612]
Step 2 of 3: phosphoserine transaminase (EC 2.6.1.52). Genes: serC (LI90_3927, A0A132MYX1)
  O-phospho-L-serine + 2-oxoglutarate = 3-phosphooxypyruvate + L-glutamate [RHEA:14329]
  4-(phosphooxy)-L-threonine + 2-oxoglutarate = (R)-3-hydroxy-2-oxo-4-phosphooxybutanoate + L-glutamate [RHEA:16573]
